MapMan bin: Cellular respiration > oxidative phosphorylation > cytochrome c oxidase complex > core components > component COX5b
Species: Amborella trichopoda
Database: MapMan bin assignment (PLAZA 5.0)
Identifier: 2.4.5.1.4
Parent bin: Cellular respiration > oxidative phosphorylation > cytochrome c oxidase complex > core components

Genes assigned to this bin (1):
- ATR0815G048
